MapMan bin: Protein degradation > peptidase families > serine-type peptidase activities > chloroplast Clp-type protease complex
Species: Ostreococcus lucimarinus
Database: MapMan bin assignment (Mercator4 X4, Ensembl Plants 39)
Identifier: 19.5.2.5
Parent bin: Protein degradation > peptidase families > serine-type peptidase activities
Child terms with annotated genes: Protein degradation > peptidase families > serine-type peptidase activities > chloroplast Clp-type protease complex > ClpP1/3-6 proteolytic core component (2); Protein degradation > peptidase families > serine-type peptidase activities > chloroplast Clp-type protease complex > ClpR non-proteolytic core component (3); Protein degradation > peptidase families > serine-type peptidase activities > chloroplast Clp-type protease complex > ClpC chaperone component (1)

Protein degradation > peptidase families > serine-type peptidase activities > chloroplast Clp-type protease complex > ClpP1/3-6 proteolytic core component (2):
- ClpP4 (chloroplast Clp protease, subunit of ClpP peptidase complex)
- ClpP5 (chloroplast Clp protease, subunit of ClpP peptidase complex)

Protein degradation > peptidase families > serine-type peptidase activities > chloroplast Clp-type protease complex > ClpR non-proteolytic core component (3):
- ClpP3 (chloroplast Clp protease, subunit of ClpP peptidase complex)
- ClpR1 (chloroplast Clp protease, subunit of ClpP peptidase complex)
- ClpR3 (chloroplast Clp protease, subunit of ClpP peptidase complex)

Protein degradation > peptidase families > serine-type peptidase activities > chloroplast Clp-type protease complex > ClpC chaperone component (1):
CLPC1
